L-phenylalanine biosynthesis in Salmonella enterica subsp. enterica serovar Typhimurium str. SL1344

Class: Amino-acid biosynthesis. Proteins placed by automatic annotation (unreviewed entries).

Sub-pathway: phenylpyruvate from prephenate
Step 1 of 1: prephenate dehydratase (EC 4.2.1.51); chorismate mutase (EC 5.4.99.5). Genes: pheA (SL1344_2625, A0A0H3NEN0)
  prephenate + H(+) = 3-phenylpyruvate + CO2 + H2O [RHEA:21648]
  chorismate = prephenate [RHEA:13897]
